Phosphatidylglycerol biosynthesis in Cohnella xylanilytica

Class: Phospholipid metabolism. Proteins placed by automatic annotation (unreviewed entries).

Sub-pathway: phosphatidylglycerol from CDP-diacylglycerol
Step 1 of 2: CDP-diacylglycerol--glycerol-3-phosphate 1-phosphatidyltransferase (EC 2.7.8.5). Genes: pgsA (H7B90_02390, A0A841TWI7)
  a CDP-1,2-diacyl-sn-glycerol + sn-glycerol 3-phosphate = a 1,2-diacyl-sn-glycero-3-phospho-(1'-sn-glycero-3'-phosphate) + CMP + H(+) [RHEA:12593]

Not placed at a step:
Other members. Genes: H7B90_09945 (A0A841U0S7)
